# C5-Branched dibasic acid metabolism - Paenibacillus litoralis MBLB4367
KEGG pathway plir00660
Organism: Paenibacillus litoralis MBLB4367 (Prokaryotes > Bacteria > Bacilli > Caryophanales)
The steps and any description are KEGG's general ones. This genome's genes are matched to them by orthology.
Only part of this genome's gene assignments is listed here.
Class: Metabolism > Carbohydrate metabolism

Reactions
* Pyruvate => (S)-2-Acetolactate. (S)-2-Acetolactate + CO2 <=> 2 Pyruvate (R00226, EC 2.2.1.6). Catalysed by acetolactate synthase I/III small subunit: ilvN (ACKGJP_05145).
* Itaconate <=> Itaconyl-CoA. ATP + Itaconate + CoA <=> ADP + Orthophosphate + Itaconyl-CoA (R02404, EC 6.2.1.5). Catalysed by succinyl-CoA synthetase alpha subunit: sucD (ACKGJP_22245); succinyl-CoA synthetase beta subunit: sucC (ACKGJP_22250).
